Purine nucleoside salvage in Chunga burmeisteri

Class: Purine metabolism. Proteins placed by automatic annotation (unreviewed entries).

Member: purine-nucleoside phosphorylase (EC 2.4.2.1). Genes: Pnp_0 (CHUBUR_R03359, A0A7K5GQB5), Pnp_1 (CHUBUR_R15849, A0A7K5H658)
  inosine + phosphate = alpha-D-ribose 1-phosphate + hypoxanthine [RHEA:27646]
  guanosine + phosphate = alpha-D-ribose 1-phosphate + guanine [RHEA:13233]
  2'-deoxyguanosine + phosphate = 2-deoxy-alpha-D-ribose 1-phosphate + guanine [RHEA:27738]
  2'-deoxyinosine + phosphate = 2-deoxy-alpha-D-ribose 1-phosphate + hypoxanthine [RHEA:27750]
